Organism: Aquilegia oxysepala
Source: MapMan bin assignment (PLAZA 5.0)

Genes assigned to this bin (1):
- Aqoxy6G01356

MapMan bin: Protein homeostasis > ubiquitin-proteasome system > ubiquitin-fold protein deconjugation > ubiquitin deconjugation > UBP deubiquitinase activities > deubiquitinase (UBP24)
Identifier: 19.2.3.1.1.9
Parent bin: Protein homeostasis > ubiquitin-proteasome system > ubiquitin-fold protein deconjugation > ubiquitin deconjugation > UBP deubiquitinase activities
